A KEGG organism pathway
Organism: Candida orthopsilosis (Eukaryotes > Fungi > Ascomycetes > Pichiomycetes)
Derived from the reference map by orthology, which does not show that the pathway is active here.

Interactions and regulation (reference wiring, genes placed by orthology)
  Key: -> activation, -| inhibition, => induced expression, =| repressed expression, --- binding, -+- dissociation, ..> indirect effect, -/- lost interaction, ... state change.
  CORT_0D01330 [TTK] -> CORT_0D01740 [MAD1] (phosphorylation)
  CORT_0D01740 [MAD1] -+- the complex of CORT_0B08380 [MAD2] + CORT_0F04730 [CDC20]
  the complex of CORT_0B08380 [MAD2] + CORT_0F04730 [CDC20] -> the complex of CORT_0B08380 [MAD2] + CORT_0F04730 [CDC20] + CORT_0E04660 [BUB3]
  the complex of CORT_0B08380 [MAD2] + CORT_0F04730 [CDC20] + CORT_0E04660 [BUB3] -| the complex of CORT_0B07170 [APC1] group (CORT_0B07170 [APC1], CORT_0C00570 [APC2], CORT_0A03180 [APC3], CORT_0B02610 [APC4], CORT_0B00370 [APC5], CORT_0B00950 [APC6], CORT_0D05700 [APC8], CORT_0A07660 [APC10], CORT_0D00260 [APC11]) + CORT_0F04730 [CDC20]
  the complex of CORT_0B07170 [APC1] group + CORT_0F04730 [CDC20] -| CORT_0A12670 [CDH1] (ubiquitination)
  the complex of CORT_0B04220 [DDC1] + CORT_0B05980 [MEC3] + CORT_0E02370 [HRAD1] --- CORT_0E00170 [HRAD17]
  the complex of CORT_0B04220 [DDC1] + CORT_0B05980 [MEC3] + CORT_0E02370 [HRAD1] -> CORT_0B02390 [MEC1]
  CORT_0E00170 [HRAD17] -> CORT_0B02390 [MEC1]
  CORT_0H01420 [MCM1] => CORT_0E06010 [CLN3]
  CORT_0H01420 [MCM1] --- CORT_0H00310 [YOX1]
  CORT_0H00310 [YOX1] =| CORT_0E06010 [CLN3]
  the complex of CORT_0A03980 [SWI6] + CORT_0B10160 [SWI4] =| CORT_0H00310 [YOX1]
  CORT_0B01250 [ERK]/CORT_0D05290 [ERK] -> CORT_0H00260 [FAR1] (phosphorylation)
  CORT_0H00260 [FAR1] -| CORT_0D05170 [CDC28]
  CORT_0D05170 [CDC28] -> CORT_0A03980 [SWI6] (phosphorylation)
  the complex of CORT_0A07830 [SKP1]/CORT_0D06720 [CUL1]/CORT_0B04130 [RBX1] + CORT_0A02810 [CDC4] -| CORT_0H00260 [FAR1]; CORT_0G01240 [CDC6] (ubiquitination)
  CORT_0G01240 [CDC6] --- CORT_0B11380 [ORC1] group (CORT_0B11380 [ORC1], CORT_0C07160 [ORC2], CORT_0D06730 [ORC3], CORT_0B03000 [ORC4], CORT_0D05530 [ORC5], CORT_0B11070 [ORC6])
  CORT_0B11380 [ORC1] group --- CORT_0B05950 [MCM5] group (CORT_0B05950 [MCM5], CORT_0C04100 [MCM7], CORT_0D01940 [MCM4], CORT_0D02570 [MCM2], CORT_0B06220 [MCM3], CORT_0A01500 [MCM6])
  the complex of CORT_0E03990 [BUB1] + CORT_0E04660 [BUB3] -> CORT_0F04730 [CDC20] (phosphorylation)
  CORT_0E04660 [BUB3] -> the complex of CORT_0B08380 [MAD2] + CORT_0F04730 [CDC20] + CORT_0E04660 [BUB3]
  the complex of CORT_0A07250 [LCD1] + CORT_0B02390 [MEC1] -> CORT_0F01330 [RAD9]; CORT_0A07310 [MRC1]; CORT_0D06760 [RAD53] (phosphorylation)
  CORT_0F01330 [RAD9] -> CORT_0D06760 [RAD53]
  CORT_0D06760 [RAD53] -> CORT_0B02820 [CHEK2] (phosphorylation)
  CORT_0B02820 [CHEK2] -| CORT_0D05100 [RFX1_2_3]; CORT_0C00340 [SSN6]; CORT_0B10590 [TUP1]
  CORT_0A07310 [MRC1] -> CORT_0D06760 [RAD53]
  the complex of CORT_0D05170 [CDC28] + CORT_0E06010 [CLN3] -> CORT_0A03980 [SWI6] (phosphorylation)
  the complex of CORT_0D05170 [CDC28] + CORT_0E06010 [CLN3] ..> the complex of CORT_0B06450 [PHO85] + CORT_0A09780 [PCL1]/CORT_0B01710 [PCL1]
  CORT_0D05170 [CDC28] -> CORT_0G01240 [CDC6] (phosphorylation)
  CORT_0A10470 [CAK1] -> the complex of CORT_0D05170 [CDC28] + CORT_0A13360 [CLB2] (phosphorylation)
  CORT_0D06510 [MIH1] -> CORT_0D05170 [CDC28] (dephosphorylation)
  CORT_0B02380 [CKS1] --- CORT_0D05170 [CDC28]
  CORT_0B10500 [ESP1] -| the complex of CORT_0B03420 [SMC3] + CORT_0A01950 [SMC1] + CORT_0D00390 [SCC1] + CORT_0G00690 [STAG1_2]
  CORT_0B11100 [CDC5] -| the complex of CORT_0B10760 [BFA1] + CORT_0A11560 [BUB2] (phosphorylation)
  the complex of CORT_0B10760 [BFA1] + CORT_0A11560 [BUB2] -| CORT_0B11390 [TEM1]
  CORT_0B11390 [TEM1] -> CORT_0A05970 [CDC15]
  CORT_0A05970 [CDC15] -> CORT_0B05730 [DBF2] (phosphorylation)
  CORT_0B05650 [LTE1] -> CORT_0B11390 [TEM1]
  CORT_0A03810 [PHO81] -| CORT_0B06450 [PHO85]
  CORT_0A03810 [PHO81] is linked to Orthophosphate (relation type not given)
  CORT_0G01780 [CDC45] --- CORT_0B05950 [MCM5] group
  the complex of CORT_0G03670 [DBF4] + CORT_0A05800 [CDC7] -> CORT_0B05950 [MCM5] group (phosphorylation)
  the complex of CORT_0A07830 [SKP1]/CORT_0D06720 [CUL1]/CORT_0B04130 [RBX1] + CORT_0B10950 [MET30] -| CORT_0G00960 [SWE1] (ubiquitination)
  CORT_0G00960 [SWE1] -| the complex of CORT_0D05170 [CDC28] + CORT_0A13360 [CLB2] (phosphorylation)
  CORT_0F00720 [HSL1] -| CORT_0G00960 [SWE1] (phosphorylation)
  CORT_0A07270 [GIN4] -| CORT_0G00960 [SWE1] (phosphorylation)
  the complex of CORT_0B07170 [APC1] group + CORT_0A12670 [CDH1] -| CORT_0B11100 [CDC5]; CORT_0A13360 [CLB2] (ubiquitination)
  CORT_0B11100 [CDC5] -| CORT_0G00960 [SWE1] (phosphorylation)
  the complex of CORT_0B05730 [DBF2] + CORT_0F02650 [MOB1] -> CORT_0F03840 [CDC14] (phosphorylation)
  CORT_0F03840 [CDC14] -> CORT_0A12670 [CDH1] (dephosphorylation)

Genes
  CORT_0E06010: Cln3 G1 cyclin [K06646]
  CORT_0D05170: Cdc28 cyclin-dependent protein kinase [K04563; EC 2.7.11.22]
  CORT_0B10160: Swi4 component of the SBF transcription complex [K06649]
  CORT_0A03980: Swi6 component of the MBF and SBF transcription complexes [K06648]
  CORT_0B04000: Mbp1 component of the MBF transcription complex [K06647]
  CORT_0G01240: Cdc6 ATP-binding protein [K02213]
  CORT_0B11380: Orc1 origin recognition complex large subunit [K02603]
  CORT_0C07160: hypothetical protein [K02604]
  CORT_0D06730: Orc3 protein [K02605]
  CORT_0B03000: Orc4 protein [K02606]
  CORT_0D05530: Orc5 protein [K02607]
  CORT_0B11070: hypothetical protein [K02608]
  CORT_0D02570: Mcm2 protein [K02540; EC 5.6.2.3]
  CORT_0B06220: Mcm3 DNA replication protein [K02541; EC 5.6.2.3]
  CORT_0D01940: Cdc54 pre-replication complex helicase subunit [K02212; EC 5.6.2.3]
  CORT_0B05950: Cdc46 hexameric MCM complex subunit [K02209; EC 5.6.2.3]
  CORT_0A01500: Mcm6 MCM DNA replication initiation complex component [K02542; EC 5.6.2.3]
  CORT_0C04100: hypothetical protein [K02210; EC 5.6.2.3]
  CORT_0A05800: Cdc7 kinase [K02214; EC 2.7.11.1]
  CORT_0G03670: Dbf4 Cdc7p-Dbf4p kinase complex regulatory subunit [K02309]
  CORT_0G01780: Cdc45 DNA replication initiation factor [K06628]
  CORT_0H01420: Mcm1 transcription factor [K12412]
  CORT_0H00310: Yox1 homeodomain-containing transcriptional repressor [K12411]
  CORT_0B01250: Cek1 protein kinase [K04371; EC 2.7.11.24]
  CORT_0D05290: Cek2 MAP kinase [K04371; EC 2.7.11.24]
  CORT_0H00260: Far1 protein [K06652]
  CORT_0B07170: Apc1 Anaphase-Promoting Complex/Cyclosome subunit [K03348]
  CORT_0C00570: Apc2 protein [K03349]
  CORT_0A03180: Cdc27 ubiquitin-protein ligase [K03350]
  CORT_0B02610: hypothetical protein [K03351]
  CORT_0B00370: hypothetical protein [K03352]
  CORT_0B00950: hypothetical protein [K03353]
  CORT_0D05700: Cdc23 protein [K03355]
  CORT_0A07660: hypothetical protein [K03357]
  CORT_0D00260: Apc11 protein [K03358]
  CORT_0F04730: Cdc20 protein [K03363]
  CORT_0A07830: Skp1 subunit D of kinetochore protein complex CBF3 [K03094]
  CORT_0D06720: Cdc53 cullin, a scaffold subunit of the SCF ubiquitin-ligase complexes [K03347]
  CORT_0B04130: Hrt1 protein [K03868; EC 2.3.2.32]
  CORT_0F00760: Grr1 protein [K03360]
  CORT_0A02810: Cdc4 F-box subunit of SCF(CDC4) ubiquitin ligase [K03361]
  CORT_0A09780: Pcl2 cyclin [K06656]
  CORT_0B01710: Pcl1 cyclin homolog [K06656]
  CORT_0B06450: Pho85 protein [K06655; EC 2.7.11.22]
  CORT_0A03810: Pho81 protein [K06653]
  CORT_0B02840: Grf10 homeodomain transcription factor [K02646]
  CORT_0G02640: Clb4 B-type mitotic cyclin [K06659]
  CORT_0D01330: Mps1 monopolar spindle protein, a putative kinase [K08866; EC 2.7.12.1]
  CORT_0D01740: Mad1 protein [K06679]
  CORT_0B08380: Mad2 protein [K02537]
  CORT_0E03990: Bub1 cell cycle checkpoint kinase [K02178; EC 2.7.11.1]
  CORT_0E04660: Bub3 protein [K02180]
  CORT_0A04890: Dam1 subunit of the Dam1 (DASH) complex [K02307]
  CORT_0B10500: Esp1 caspase-like cysteine protease [K02365; EC 3.4.22.49]
  CORT_0A07080: Cdc55 protein [K04354]
  CORT_0D07100: Pph21 protein phosphatase [K04382; EC 3.1.3.16]
  CORT_0C00440: Tpd3 protein [K03456]
  CORT_0B11100: Cdc5 polo-like kinase [K06660; EC 2.7.11.21]
  CORT_0B10760: hypothetical protein [K02181]
  CORT_0A11560: Bub2 protein [K02179]
  CORT_0B05650: Lte1 protein [K06681]
  CORT_0B11390: Tem1 protein [K06682]
  CORT_0A05970: hypothetical protein [K06683; EC 2.7.11.1]
  CORT_0B05730: Dbf2 protein [K06684; EC 2.7.11.-]
  CORT_0F02650: Mob1 protein [K06685]
  CORT_0F03840: Cdc14 protein [K06639; EC 3.1.3.16, 3.1.3.48]
  CORT_0A12670: Cdh1 protein [K03364]
  CORT_0A13360: Clb2 B-type mitotic cyclin (cyclin-dependent protein kinase regulatory subunit) [K23469]
  CORT_0D06510: Mih1 protein phosphatase [K02555; EC 3.1.3.48]
  CORT_0A10470: Cak1 monomeric CDK-activating kinase [K06667; EC 2.7.11.22]
  CORT_0B02380: Cks1 protein [K02219]
  CORT_0G00960: Swe1 protein kinase [K03114; EC 2.7.11.1]
  CORT_0B10950: ubiquitin ligase complex component [K10259]
  CORT_0F00720: Hsl1 probable protein kinase [K02515; EC 2.7.11.-]
  CORT_0A07270: Gin4 autophosphorylated kinase [K06668; EC 2.7.11.-]
  CORT_0B05980: Mec3 DNA damage and meiotic pachytene checkpoint protein [K02544]
  CORT_0B04220: Ddc1 DNA damage checkpoint protein [K06663]
  CORT_0E02370: Rad17 protein [K02830; EC 3.1.11.2]
  CORT_0E00170: Rad24 protein [K06662]
  CORT_0B02390: Mec1 cell cycle checkpoint protein [K02543]
  CORT_0A07250: hypothetical protein [K12578]
  CORT_0F01330: Rad9 protein [K06661]
  CORT_0A07310: Gin1 protein [K11272]
  CORT_0D06760: Rad53 component of cell cycle checkpoint [K02831; EC 2.7.11.-]
  CORT_0B02820: Dun1 protein [K06641; EC 2.7.11.1]
  CORT_0D05100: Rfx1 DNA binding protein [K09173]
  CORT_0C00340: Ssn6 protein [K06665]
  CORT_0B10590: Tup1 transcriptional corepressor [K06666]
  CORT_0A01950: Smc1 protein [K06636]
  CORT_0B03420: Smc3 protein [K06669]
  CORT_0D00390: Mcd1 protein [K06670]
  CORT_0G00690: Irr1 cohesin complex subunit [K06671]
  CORT_0B00210: hypothetical protein [K06672]
  CORT_0C02490: Smc2 protein [K06674]
  CORT_0E06380: Smc4 protein [K06675]
  CORT_0B00550: Brn1 condensin complex subunit [K06676]
  CORT_0C05740: Ycs4 condensin complex subunit [K06677]
  CORT_0C04440: Ycg1 condensin G [K06678]

Name of this pathway: Cell cycle - yeast - Candida orthopsilosis
KEGG pathway cot04111
Class: Cellular Processes > Cell growth and death

Mitotic cell cycle progression is accomplished through a reproducible sequence of events, DNA replication (S phase) and mitosis (M phase) separated temporally by gaps (G1 and G2 phases). G1, S, and G2 phases are collectively known as interphase. In yeast Cdc28 is the catalytic subunit of the cyclin-dependent kinase (CDK). At G1 phase Cdc28 associates with G1-cyclins Cln1 to Cln3, while B-type cyclins Clb1 to Clb6 regulate Cdc28 during S, G2, and M phases. Cln3/Cdc28 activity is required for cells to pass through 'start', the commitment point in G1. When Cln3/Cdc28 accumulates more than a certain threshold, SBF (Swi4/Swi6) and MBF (Mbp1/Swi6) are activated, promoting transcription of Cln1, Cln2, and other genes required for S-phase progression. Cln1 and Cln2 interacting with Cdc28 promote activation of B-type cyclin associated CDK, which drives DNA replication and entry into mitosis. Specifically, Cdc28 association with Clb2 and Clb1 promotes entry into mitosis. Cells suffering from DNA damage, spindle misorientation, or spindle assembly defect do not undergo the metaphase-anaphase transition for chromosome segregation and fail to exit from mitosis. The spindle assembly checkpoint activates Mad2, which in turn prevents chromosome segregation by inhibiting degradation of the securin Pds1. Moreover, Pds1 is phosphorylated and stabilized in response to DNA damage in a Chk1-dependent manner. The spindle checkpoint is also involved in the Cdc14 release from the nucleolus. Cdc14 dephosphorylates Swi5, Sic1, and Cdh1, leading to inhibition of Cdc28 and degradation of cyclin required for mitotic exit.
